# Arginine biosynthesis - Eurytemora carolleeae
KEGG pathway eaf00220
Organism: Eurytemora carolleeae (Eukaryotes > Animals > other Arthropods > Crustaceans)
The steps and any description are KEGG's general ones. This genome's genes are matched to them by orthology.
Class: Metabolism > Amino acid metabolism

[Reactions]
  Ammonia => L-Glutamine. ATP + L-Glutamate + Ammonia <=> ADP + Orthophosphate + L-Glutamine (R00253, EC 6.3.1.2). Catalysed by glutamine synthetase: 111698744, 111714737.
  L-Glutamine => Carbamoyl phosphate. 2 ATP + L-Glutamine + HCO3- + H2O <=> 2 ADP + Orthophosphate + L-Glutamate + Carbamoyl phosphate (R00575, EC 6.3.5.5). Catalysed by carbamoyl-phosphate synthase / aspartate carbamoyltransferase / dihydroorotase: rudimentary (111703810).
  N-Acetylornithine => L-Ornithine. N-Acetylornithine + H2O <=> Acetate + L-Ornithine (R00669, EC 3.5.1.14). Catalysed by aminoacylase: 111703871.
  L-Arginine => L-Ornithine + Urea. L-Arginine + H2O <=> L-Ornithine + Urea (R00551, EC 3.5.3.1). Catalysed by arginase: 111702425.
  L-Glutamate <=> Ammonia. L-Glutamate + NAD+ + H2O <=> 2-Oxoglutarate + Ammonia + NADH + H+ (R00243, EC 1.4.1.3). Catalysed by glutamate dehydrogenase (NAD(P)+): Gdh (111698688), 111715409.
  L-Glutamate <=> Ammonia. L-Glutamate + NADP+ + H2O <=> 2-Oxoglutarate + Ammonia + NADPH + H+ (R00248, EC 1.4.1.3). Catalysed by glutamate dehydrogenase (NAD(P)+): Gdh, 111715409.
  L-Glutamine => Ammonia. L-Glutamine + H2O <=> L-Glutamate + Ammonia (R00256, EC 3.5.1.2, 6.3.5.5). Catalysed by glutaminase: 111697150, 111711613, 111711614, 111711615; carbamoyl-phosphate synthase / aspartate carbamoyltransferase / dihydroorotase: rudimentary.
  2-Oxoglutarate => L-Glutamate. L-Alanine + 2-Oxoglutarate <=> Pyruvate + L-Glutamate (R00258, EC 2.6.1.2). Catalysed by alanine transaminase: 111704275, 111704688, 111707310.
  2-Oxoglutarate => L-Glutamate. L-Aspartate + 2-Oxoglutarate <=> Oxaloacetate + L-Glutamate (R00355, EC 2.6.1.1). Catalysed by aspartate aminotransferase, cytoplasmic: 111701246; aspartate aminotransferase, mitochondrial: Got2 (111718394).
